Organism: Aquincola tertiaricarbonis RN12, genome GCF_023573145.1 (Betaproteobacteria); 13 of 21 orthologous groups of one pathway present.

- SUI1, Translation initiation factor 1 (eIF-1/SUI1) (COG0023): MW290_RS22885 (WP_250199952.1, 121 aa)
- TufA, Translation elongation factor EF-Tu, a GTPase (COG0050): MW290_RS30555 (WP_250198098.1, 396 aa)
- Pth, Peptidyl-tRNA hydrolase (COG0193; EC 3.1.1.29): MW290_RS16410 (WP_250198789.1, 226 aa)
  an N-acyl-L-alpha-aminoacyl-tRNA + H2O = an N-acyl-L-amino acid + a tRNA + H(+)
- PrfA, Protein chain release factor RF1 (COG0216): MW290_RS28205 (WP_250197677.1, 364 aa)
- Efp, Translation elongation factor P (EF-P)/translation initiation factor 5A (eIF-5A) (COG0231): MW290_RS01980 (WP_250195648.1, 184 aa)
- Tsf, Translation elongation factor EF-Ts (COG0264): MW290_RS24205 (WP_250196905.1, 298 aa)
- InfC, Translation initiation factor IF-3 (COG0290): MW290_RS19980 (WP_250200065.1, 182 aa)
- InfA, Translation initiation factor IF-1 (COG0361): MW290_RS09070 (WP_250194348.1, 81 aa)
- FusA, Translation elongation factor EF-G, a GTPase (COG0480): MW290_RS07100 (WP_250196552.1, 700 aa), MW290_RS16065 (WP_250198726.1, 691 aa), MW290_RS30560 (WP_250198099.1, 700 aa)
- InfB, Translation initiation factor IF-2, a GTPase (COG0532): MW290_RS13025 (WP_250195078.1, 968 aa)
- PrfB, Protein chain release factor PrfB (COG1186): MW290_RS14830 (WP_250198494.1, 134 aa), MW290_RS20055 (WP_310740176.1, 351 aa)
- SelB, Selenocysteine-specific translation elongation factor SelB (COG3276): MW290_RS24470 (WP_250196954.1, 644 aa)
- PrfC, Peptide chain release factor RF-3 (COG4108): MW290_RS31670 (WP_250198303.1, 541 aa)
Not found in this genome: SUI2 (COG1093), GCD2 (COG1184), eRF1 (COG1503), GCD7 (COG1601), TIF6 (COG1976), EFB1 (COG2092), TEF1 (COG5256), GCD11 (COG5257)

Pathway or system: Translation factors.
